One subsystem of Lactobacillus kisonensis DSM 19906 = JCM 15041 (Tjmoutinho/Lactobacillus), a genome-scale metabolic model of Lentilactobacillus kisonensis DSM 19906 = JCM 15041: 13 reactions and 31 genes.
The model file names no subsystems; reactions are grouped by the subsystem or pathway that their identifiers have in BiGG, VMH, KEGG or MetaCyc, so a group may be only a fragment of its pathway.

1. ATP:D-ribulose 5-phosphotransferase, EC 2.7.1.16, 2.7.1.47
   ATP + D-Ribulose <-> ADP + H+ + D-Ribulose5-phosphate  (cytosol)
   Genes: 1423766_._3_._peg_._3343 or 1423766_._3_._peg_._3112

2. D-xylose aldose-ketose-isomerase, EC 5.3.1.5
   Xylose <-> D-Lyxulose  (cytosol)
   Genes: (1423766_._3_._peg_._2965 or 1423766_._3_._peg_._2966 or 1423766_._3_._peg_._2967) or (1423766_._3_._peg_._2060 or 1423766_._3_._peg_._2061)

3. ATP:D-xylulose 5-phosphotransferase, EC 2.7.1.17
   ATP + D-Lyxulose <-> ADP + H+ + D-Xylulose5-phosphate  (cytosol)
   Genes: 1423766_._3_._peg_._2968 or 1423766_._3_._peg_._2969 or 1423766_._3_._peg_._4058

4. L-ribulose-5-phosphate 4-epimerase, EC 5.1.3.4
   L-ribulose-5-phosphate <-> D-Xylulose5-phosphate  (cytosol)
   Genes: 1423766_._3_._peg_._3341 or 1423766_._3_._peg_._3342 or 1423766_._3_._peg_._4055

5. UTP:alpha-D-glucose-1-phosphate uridylyltransferase, EC 2.7.7.9
   UTP + Glucose-1-phosphate <-> PPi + UDP-glucose  (cytosol)
   Genes: 1423766_._3_._peg_._2791 or 1423766_._3_._peg_._2792 or 1423766_._3_._peg_._4138

6. D-Galacturonate aldose-ketose-isomerase, EC 5.3.1.12
   D-Galacturonate <-> D-Tagaturonate  (cytosol)
   Genes: 1423766_._3_._peg_._465 or 1423766_._3_._peg_._466 or 1423766_._3_._peg_._486

7. D-Mannonate:NAD+ 5-oxidoreductase, EC 1.1.1.57
   NAD + D-Mannonate <-> NADH + H+ + D-Fructuronate  (cytosol)
   Genes: 1423766_._3_._peg_._462 or 1423766_._3_._peg_._463 or 1423766_._3_._peg_._464

8. D-glucuronate aldose-ketose-isomerase, EC 5.3.1.12
   Glucuronate <-> D-Fructuronate  (cytosol)
   Genes: 1423766_._3_._peg_._465 or 1423766_._3_._peg_._466 or 1423766_._3_._peg_._486

9. L-Arabitol:NADP+ 1-oxidoreductase, EC 1.1.1.21
   NADP + L-Lyxitol <-> NADPH + H+ + L-Arabinose  (cytosol)
   Genes: 1423766_._3_._peg_._2975 or 1423766_._3_._peg_._3109 or 1423766_._3_._peg_._3360 or 1423766_._3_._peg_._522

10. L-Arabinose aldose-ketose-isomerase, EC 5.3.1.4
   L-Arabinose <-> L-Ribulose  (cytosol)
   Genes: 1423766_._3_._peg_._518

11. ATP:L-ribulose 5-phosphotransferase, EC 2.7.1.16
   ATP + L-Ribulose <-> ADP + H+ + L-ribulose-5-phosphate  (cytosol)
   Genes: 1423766_._3_._peg_._3343

12. D-mannonate hydro-lyase, EC 4.2.1.8
   D-Mannonate -> H2O + 2-keto-3-deoxygluconate  (cytosol)
   Genes: 1423766_._3_._peg_._1820

13. L-xylulose 1-phosphate glycolaldehyde-lyase (glycerone-phosphate-forming), EC 4.1.2.19
   L-Xylulose 1-phosphate <-> Glycerone-phosphate + Glycolaldehyde  (cytosol)
   Genes: 1423766_._3_._peg_._3620 or 1423766_._3_._peg_._3952 or 1423766_._3_._peg_._3953

Subsystem: Pentose and glucuronate interconversions